Citric Acid Cycle in Nocardioides exalbidus DSM 22017
Subsystem of EMBL GEMs Nocardioides exalbidus DSM 22017, a genome-scale metabolic model of Nocardioides exalbidus DSM 22017. It holds 10 reactions and 12 genes.
The model file names no subsystems; reactions are grouped by the subsystem or pathway that their identifiers have in BiGG, VMH, KEGG or MetaCyc, so a group may be only a fragment of its pathway.

reaction | equation | compartment | EC | gene rule | PMID
AKGDb: Oxoglutarate dehydrogenase (dihydrolipoamide S-succinyltransferase) | Coenzyme A + S Succinyldihydrolipoamide => Succinyl-CoA + Dihydrolipoamide | cytosol | 2.3.1.61 | WP_090968277.1 or WP_090970391.1 | -
SUCOAS: Succinyl-CoA synthetase (ADP-forming) | ATP + Coenzyme A + Succinate <=> ADP + Phosphate + Succinyl-CoA | cytosol | 6.2.1.5 | WP_090969409.1 and WP_090969410.1 | -
FUM: Fumarase | Fumarate + H2O <=> L-Malate | cytosol | 4.2.1.2 | WP_090967633.1 or WP_090967642.1 | -
MDH: Malate dehydrogenase | L-Malate + Nicotinamide adenine dinucleotide <=> H+ + Nicotinamide adenine dinucleotide - reduced + Oxaloacetate | cytosol | 1.1.1.37 | WP_090969419.1 | -
CS: Citrate synthase | Acetyl-CoA + H2O + Oxaloacetate => Citrate + Coenzyme A + H+ | cytosol | 2.3.3.3 | WP_090967964.1 or WP_090969316.1 | -
ACONT: Aconitase | Citrate <=> Isocitrate | cytosol | 4.2.1.3 | WP_090972904.1 | -
ACONTb: Aconitase (half-reaction B, Isocitrate hydro-lyase) | Cis-Aconitate + H2O <=> Isocitrate | cytosol | 4.2.1.3 | WP_090972904.1 | -
ICDHyr: Isocitrate dehydrogenase (NADP) | Isocitrate + Nicotinamide adenine dinucleotide phosphate <=> 2-Oxoglutarate + CO2 + Nicotinamide adenine dinucleotide phosphate - reduced | cytosol | 1.1.1.42 | WP_090972645.1 | -
OXGDC: 2 oxoglutarate decarboxylase | 2-Oxoglutarate + H+ => CO2 + Succinic semialdehyde | cytosol | 4.1.1.71 | WP_090969779.1 | -
ACONTa: Aconitase (half-reaction A, Citrate hydro-lyase) | Citrate <=> Cis-Aconitate + H2O | cytosol | 4.2.1.3 | WP_090972904.1 | -